Chromatin organisation > nucleosome remodeling > ISWI chromatin remodeling complexes > ISWI-CDM complex
Beta vulgaris, MapMan bin assignment (PLAZA 5.0)

Identifier: 12.4.2.2
Parent bin: Chromatin organisation > nucleosome remodeling > ISWI chromatin remodeling complexes
Child terms with annotated genes: Chromatin organisation > nucleosome remodeling > ISWI chromatin remodeling complexes > ISWI-CDM complex > component DDP (2); Chromatin organisation > nucleosome remodeling > ISWI chromatin remodeling complexes > ISWI-CDM complex > component MSI3 (1)

Chromatin organisation > nucleosome remodeling > ISWI chromatin remodeling complexes > ISWI-CDM complex > component DDP (2):
EL10Ac4g10179, EL10Ac9g21057

Chromatin organisation > nucleosome remodeling > ISWI chromatin remodeling complexes > ISWI-CDM complex > component MSI3 (1):
EL10Ac9g21381
